A KEGG organism pathway
Organism: Flammeovirga yaeyamensis (Prokaryotes > Bacteria > Bacteroidota > Flammeovirga)
Derived from the reference map by orthology, which does not show that the pathway is active here.

## Reaction sequence 1 (genes listed for only part of it)
(1) L-Glutamate => 4-Aminobutanoate. Reaction R00261. No gene is listed for this step.
(2) 4-Aminobutanoate <=> Succinate semialdehyde. 4-Aminobutanoate + 2-Oxoglutarate <=> Succinate semialdehyde + L-Glutamate (R01648, EC 2.6.1.19). Catalysed by 4-aminobutyrate aminotransferase: KMW28_08795.
(3) Succinate semialdehyde => Succinate. Succinate semialdehyde + NAD+ + H2O <=> Succinate + NADH + H+ (R00713, EC 1.2.1.16). Catalysed by succinate-semialdehyde dehydrogenase / glutarate-semialdehyde dehydrogenase: KMW28_08790, KMW28_27610, KMW28_27705. Alternatively: Succinate semialdehyde + NADP+ + H2O <=> Succinate + NADPH + H+ (R00714, EC 1.2.1.16, 1.2.1.79). Catalysed by succinate-semialdehyde dehydrogenase / glutarate-semialdehyde dehydrogenase: KMW28_08790, KMW28_27610, KMW28_27705.

## Further reactions
* Acetyl-CoA <=> Acetoacetyl-CoA. 2 Acetyl-CoA <=> CoA + Acetoacetyl-CoA (R00238, EC 2.3.1.9). Catalysed by acetyl-CoA C-acetyltransferase: KMW28_08375.
* (S)-3-Hydroxy-3-methylglutaryl-CoA => Acetoacetate + Acetyl-CoA. (S)-3-Hydroxy-3-methylglutaryl-CoA <=> Acetyl-CoA + Acetoacetate (R01360, EC 4.1.3.4). Catalysed by hydroxymethylglutaryl-CoA lyase: KMW28_07005.
* Acetoacetate => Acetoacetyl-CoA. ATP + Acetoacetate + CoA <=> AMP + Diphosphate + Acetoacetyl-CoA (R01357, EC 6.2.1.16). Catalysed by acetoacetyl-CoA synthetase: KMW28_20975.
* Succinate <=> Fumarate. Quinone + Succinate <=> Hydroquinone + Fumarate (R02164, EC 1.3.5.1). Catalysed by succinate dehydrogenase flavoprotein subunit: KMW28_14965; succinate dehydrogenase iron-sulfur subunit: KMW28_14960; succinate dehydrogenase cytochrome b subunit: KMW28_14970.
* Pyruvate => Acetyl-CoA. Acetyl-CoA + Formate <=> CoA + Pyruvate (R00212, EC 2.3.1.54). Catalysed by formate C-acetyltransferase: pflB (KMW28_08360).
* Pyruvate => (S)-2-Acetolactate. (S)-2-Acetolactate + CO2 <=> 2 Pyruvate (R00226, EC 2.2.1.6). Catalysed by acetolactate synthase I/II/III large subunit: ilvB (KMW28_15780); acetolactate synthase I/III small subunit: ilvN (KMW28_15775).
* (R)-Acetoin <=> (R,R)-Butane-2,3-diol. (R,R)-Butane-2,3-diol + NAD+ <=> (R)-Acetoin + NADH + H+ (R02946, EC 1.1.1.4). Catalysed by (R,R)-butanediol dehydrogenase / meso-butanediol dehydrogenase / diacetyl reductase: KMW28_04430, KMW28_22055.
* Diacetyl => (R)-Acetoin. (R)-Acetoin + NAD+ <=> Diacetyl + NADH + H+ (R02855, EC 1.1.1.303). Catalysed by (R,R)-butanediol dehydrogenase / meso-butanediol dehydrogenase / diacetyl reductase: KMW28_04430, KMW28_22055.
* Diacetyl => (S)-Acetoin. Diacetyl + NADH + H+ <=> (S)-Acetoin + NAD+ (R09078, EC 1.1.1.304). Catalysed by meso-butanediol dehydrogenase / (S,S)-butanediol dehydrogenase / diacetyl reductase: KMW28_08835.
* (S)-Acetoin <=> (S,S)-Butane-2,3-diol. (S,S)-Butane-2,3-diol + NAD+ <=> (S)-Acetoin + NADH + H+ (R03707, EC 1.1.1.76). Catalysed by meso-butanediol dehydrogenase / (S,S)-butanediol dehydrogenase / diacetyl reductase: KMW28_08835.
* Pyruvate => Acetyl-CoA. 2 Reduced ferredoxin + Acetyl-CoA + CO2 + 2 H+ <=> 2 Oxidized ferredoxin + Pyruvate + CoA (R01196, EC 1.2.7.1). Catalysed by pyruvate-ferredoxin/flavodoxin oxidoreductase: KMW28_26620.
* Butanoyl-CoA <=> Butanoylphosphate. Butanoyl-CoA + Orthophosphate <=> CoA + Butanoylphosphate (R01174, EC 2.3.1.19). Catalysed by phosphate butyryltransferase: KMW28_04000.
* Butanoyl-CoA => Crotonoyl-CoA. Butanoyl-CoA + FAD <=> FADH2 + Crotonoyl-CoA (R01175, EC 1.3.8.1). Catalysed by butyryl-CoA dehydrogenase: KMW28_02465.
* Crotonoyl-CoA => Butanoyl-CoA. Butanoyl-CoA + NAD+ <=> Crotonoyl-CoA + NADH + H+ (R01171, EC 1.3.1.44). Catalysed by enoyl-[acyl-carrier protein] reductase / trans-2-enoyl-CoA reductase (NAD+): fabV (KMW28_17110).
* Butanoic acid <=> Butanoylphosphate. ATP + Butanoic acid <=> ADP + Butanoylphosphate (R01688, EC 2.7.2.7). Catalysed by butyrate kinase: buk (KMW28_04005).
* Crotonoyl-CoA <=> (S)-3-Hydroxybutanoyl-CoA. (S)-3-Hydroxybutanoyl-CoA <=> Crotonoyl-CoA + H2O (R03026, EC 4.2.1.150). Catalysed by short-chain-enoyl-CoA hydratase: KMW28_10330.
* (S)-3-Hydroxybutanoyl-CoA <=> Acetoacetyl-CoA. (S)-3-Hydroxybutanoyl-CoA + NAD+ <=> Acetoacetyl-CoA + NADH + H+ (R01975, EC 1.1.1.35). Catalysed by 3-hydroxyacyl-CoA dehydrogenase: KMW28_02015.
* (S)-3-Hydroxybutanoyl-CoA <=> Acetoacetyl-CoA. (S)-3-Hydroxybutanoyl-CoA + NADP+ <=> Acetoacetyl-CoA + NADPH + H+ (R01976, EC 1.1.1.157). Catalysed by 3-hydroxybutyryl-CoA dehydrogenase: KMW28_12305.
* Glutaconyl-1-CoA => Crotonoyl-CoA. Glutaconyl-1-CoA <=> Crotonoyl-CoA + CO2 (R03028, EC 1.3.8.6, 7.2.4.5). Catalysed by carboxybiotin decarboxylase: KMW28_11490, KMW28_18105; glutaconyl-CoA/methylmalonyl-CoA decarboxylase subunit gamma: KMW28_11495; glutaconyl-CoA/methylmalonyl-CoA decarboxylase subunit delta: KMW28_11500.
* meso-2,3-Butanediol <=> (S)-Acetoin. meso-2,3-Butanediol + NAD+ <=> (S)-Acetoin + NADH + H+ (R10504, EC 1.1.1.-). Catalysed by (R,R)-butanediol dehydrogenase / meso-butanediol dehydrogenase / diacetyl reductase: KMW28_04430, KMW28_22055.
* meso-2,3-Butanediol <=> (R)-Acetoin. meso-2,3-Butanediol + NAD+ <=> (R)-Acetoin + NADH + H+ (R10505, EC 1.1.1.-). Catalysed by meso-butanediol dehydrogenase / (S,S)-butanediol dehydrogenase / diacetyl reductase: KMW28_08835.

Name of this pathway: Butanoate metabolism - Flammeovirga yaeyamensis
KEGG pathway fya00650
Class: Metabolism > Carbohydrate metabolism
